Protein homeostasis > ubiquitin-proteasome system > 26S proteasome > regulation
Oryza alta, MapMan bin assignment (PLAZA 5.0)

Identifier: 19.2.5.3
Parent bin: Protein homeostasis > ubiquitin-proteasome system > 26S proteasome
Child terms with annotated genes: Protein homeostasis > ubiquitin-proteasome system > 26S proteasome > regulation > regulatory protein (PTRE1) (3)

Protein homeostasis > ubiquitin-proteasome system > 26S proteasome > regulation > regulatory protein (PTRE1) (3):
- GWHGAZTO044465
- GWHGAZTO044466
- GWHGAZTO091950
